# WDR18
Organism: Homo sapiens
Evidence: text mining, prediction, high-throughput screens or automatic expansion of pathway diagrams; not curated as such by hand
Identifier: Q9BV38
Protein name: WD repeat-containing protein 18

Text-mined or predicted regulation:
Transcription factors without a cited paper, each regulates transcription of WDR18: ATF1, KLF1, MBD1, MYNN, PAX5, SP4, SREBF2, THAP1, ZBTB7A, ZHX2 [ReMap, DoRothEA confidence D]; CTCF, EGR1, ETS1, FOXP1, HNF4A, MITF, STAT1, TFAP2C [PAZAR, DoRothEA confidence D]; CTCFL, NRF1 [ENCODE-proximal, ReMap, DoRothEA confidence D]; E2F1 [ARACNe-GTEx, PAZAR, DoRothEA confidence D]; YY1 [ENCODE-proximal]